Organism: Sporolactobacillus inulinus CASD. Proteins placed by automatic annotation (unreviewed entries).

Sub-pathway: CDP-diacylglycerol from sn-glycerol 3-phosphate
Step 3 of 3: phosphatidate cytidylyltransferase (EC 2.7.7.41). Genes: SINU_04390 (A0A0U1QR41)
  a 1,2-diacyl-sn-glycero-3-phosphate + CTP + H(+) = a CDP-1,2-diacyl-sn-glycerol + diphosphate [RHEA:16229]

Pathway: CDP-diacylglycerol biosynthesis (phospholipid metabolism) in Sporolactobacillus inulinus CASD.
